A KEGG organism pathway
Organism: Candidatus Koribacter versatilis (Prokaryotes > Bacteria > Acidobacteriota > Korobacter)
Genes are placed on KEGG's reference pathway by orthology. The organism may not use every step.

Reaction sequence 1:
(1) D-Fructose 6-phosphate => D-Glucosamine 6-phosphate. L-Glutamine + D-Fructose 6-phosphate <=> L-Glutamate + D-Glucosamine 6-phosphate (R00768, EC 2.6.1.16). Catalysed by glutamine---fructose-6-phosphate transaminase (isomerizing): Acid345_2961, Acid345_0004, Acid345_0997.
(2) D-Glucosamine 6-phosphate <=> alpha-D-Glucosamine 1-phosphate. alpha-D-Glucosamine 1-phosphate <=> D-Glucosamine 6-phosphate (R02060, EC 5.4.2.10). Catalysed by phosphoglucosamine mutase: Acid345_0276.
(3) alpha-D-Glucosamine 1-phosphate => N-Acetyl-alpha-D-glucosamine 1-phosphate. Acetyl-CoA + alpha-D-Glucosamine 1-phosphate <=> CoA + N-Acetyl-alpha-D-glucosamine 1-phosphate (R05332, EC 2.3.1.157). Catalysed by bifunctional UDP-N-acetylglucosamine pyrophosphorylase / glucosamine-1-phosphate N-acetyltransferase: Acid345_1714.
(4) N-Acetyl-alpha-D-glucosamine 1-phosphate => UDP-N-acetyl-alpha-D-glucosamine. UTP + N-Acetyl-alpha-D-glucosamine 1-phosphate <=> Diphosphate + UDP-N-acetyl-alpha-D-glucosamine (R00416, EC 2.7.7.23). Catalysed by bifunctional UDP-N-acetylglucosamine pyrophosphorylase / glucosamine-1-phosphate N-acetyltransferase: Acid345_1714.
(5) UDP-N-acetyl-alpha-D-glucosamine => UDP-N-acetyl-3-(1-carboxyvinyl)-D-glucosamine. Phosphoenolpyruvate + UDP-N-acetyl-alpha-D-glucosamine <=> UDP-N-acetyl-3-(1-carboxyvinyl)-D-glucosamine + Orthophosphate (R00660, EC 2.5.1.7). Catalysed by UDP-N-acetylglucosamine 1-carboxyvinyltransferase: Acid345_2108.
(6) UDP-N-acetyl-3-(1-carboxyvinyl)-D-glucosamine => UDP-N-acetylmuramate. UDP-N-acetylmuramate + NAD+ <=> UDP-N-acetyl-3-(1-carboxyvinyl)-D-glucosamine + NADH + H+ (R03191, EC 1.3.1.98). Catalysed by UDP-N-acetylmuramate dehydrogenase: Acid345_1879. Alternatively: UDP-N-acetylmuramate + NADP+ <=> UDP-N-acetyl-3-(1-carboxyvinyl)-D-glucosamine + NADPH + H+ (R03192, EC 1.3.1.98). Catalysed by UDP-N-acetylmuramate dehydrogenase: Acid345_1879.

Reaction sequence 2:
(1) alpha-D-Galactose => alpha-D-Galactose 1-phosphate. ATP + alpha-D-Galactose <=> ADP + alpha-D-Galactose 1-phosphate (R01092, EC 2.7.1.6). Catalysed by galactokinase: Acid345_1701.
(2) alpha-D-Galactose 1-phosphate <=> UDP-alpha-D-galactose. UDP-glucose + alpha-D-Galactose 1-phosphate <=> D-Glucose 1-phosphate + UDP-alpha-D-galactose (R00955, EC 2.7.7.12). Catalysed by UDPglucose--hexose-1-phosphate uridylyltransferase: Acid345_1703, Acid345_0343, Acid345_2696.

Reaction sequence 3 (genes listed for only part of it):
(1) alpha-D-Glucose => alpha-D-Glucose 6-phosphate. ATP + alpha-D-Glucose <=> ADP + alpha-D-Glucose 6-phosphate (R01786, EC 2.7.1.2). Catalysed by glucokinase: Acid345_0282, Acid345_2078, Acid345_0003, Acid345_0651, Acid345_3865.
(2) alpha-D-Glucose 6-phosphate <=> D-Glucose 1-phosphate. Reaction R00959. No gene is listed for this step.
(3) D-Glucose 1-phosphate <=> UDP-glucose. UTP + D-Glucose 1-phosphate <=> Diphosphate + UDP-glucose (R00289, EC 2.7.7.9). Catalysed by UTP--glucose-1-phosphate uridylyltransferase: Acid345_4550.

Reaction sequence 4 (genes listed for only part of it):
(1) D-Fructose 6-phosphate <=> D-Mannose 6-phosphate. D-Mannose 6-phosphate <=> D-Fructose 6-phosphate (R00772, EC 5.3.1.8). Catalysed by mannose-6-phosphate isomerase: Acid345_0569.
(2) D-Mannose 6-phosphate <=> D-Mannose 1-phosphate. Reaction R01818. No gene is listed for this step.
(3) D-Mannose 1-phosphate <=> GDP-mannose. GTP + D-Mannose 1-phosphate <=> Diphosphate + GDP-mannose (R00885, EC 2.7.7.13). Catalysed by mannose-1-phosphate guanylyltransferase: Acid345_3938; mannose-1-phosphate guanylyltransferase: Acid345_0570.

Further reactions:
  1,6-Anhydro-N-acetyl-beta-muramate => N-Acetylmuramic acid 6-phosphate. ATP + 1,6-Anhydro-N-acetyl-beta-muramate + H2O <=> ADP + N-Acetylmuramic acid 6-phosphate (R12755, EC 2.7.1.170). Catalysed by anhydro-N-acetylmuramic acid kinase: Acid345_1989.
  UDP-glucose => UDP-glucuronate. UDP-glucose + H2O + 2 NAD+ <=> UDP-glucuronate + 2 NADH + 2 H+ (R00286, EC 1.1.1.22). Catalysed by UDPglucose 6-dehydrogenase: Acid345_3497, Acid345_3806, Acid345_0302.
  UDP-glucose <=> UDP-alpha-D-galactose (R00291, EC 5.1.3.2). Catalysed by UDP-glucose 4-epimerase: Acid345_3097, Acid345_1702, Acid345_3613, Acid345_2247.
  D-Glucosamine 6-phosphate => D-Fructose 6-phosphate. D-Glucosamine 6-phosphate + H2O <=> D-Fructose 6-phosphate + Ammonia (R00765, EC 3.5.99.6). Catalysed by glucosamine-6-phosphate deaminase: Acid345_2909.
  UDP-N-acetyl-alpha-D-glucosamine <=> UDP-N-acetyl-D-mannosamine (R00420, EC 5.1.3.14). Catalysed by UDP-N-acetylglucosamine 2-epimerase (non-hydrolysing): Acid345_1025.
  Chitin => N-Acetyl-D-glucosamine. Chitin + H2O <=> N-Acetyl-D-glucosamine + Chitin (R01206, EC 3.2.1.14). Catalysed by chitinase: Acid345_3523.
  N-Acetyl-D-glucosamine 6-phosphate => D-Glucosamine 6-phosphate. N-Acetyl-D-glucosamine 6-phosphate + H2O <=> D-Glucosamine 6-phosphate + Acetate (R02059, EC 3.5.1.25). Catalysed by N-acetylglucosamine-6-phosphate deacetylase: Acid345_2780.
  D-Glucosaminide => D-Glucosamine. D-Glucosamine + D-Glucosaminide <=> D-Glucosaminide + H2O (R01966, EC 3.2.1.165). Catalysed by exo-1,4-beta-D-glucosaminidase: Acid345_1359.
  Chitin => Chitobiose. Chitin + H2O <=> Chitobiose + Chitin (R02334, EC 3.2.1.14). Catalysed by chitinase: Acid345_3523.
  Chitobiose => N-Acetyl-D-glucosamine. Chitobiose + H2O <=> 2 N-Acetyl-D-glucosamine (R00022, EC 3.2.1.52). Catalysed by beta-N-acetylhexosaminidase: Acid345_1990, Acid345_4564; hexosaminidase: Acid345_2735, Acid345_3493.
  N-Acetylmuramic acid 6-phosphate <=> N-Acetyl-D-glucosamine 6-phosphate. (R)-Lactate + N-Acetyl-D-glucosamine 6-phosphate <=> N-Acetylmuramic acid 6-phosphate + H2O (R08555, EC 4.2.1.126). Catalysed by N-acetylmuramic acid 6-phosphate etherase: Acid345_2617.
  alpha-D-Glucose 6-phosphate <=> beta-D-Fructose 6-phosphate (R02740, EC 5.3.1.9). Catalysed by glucose-6-phosphate isomerase, archaeal: Acid345_0653, Acid345_0652; transaldolase / glucose-6-phosphate isomerase: Acid345_2810.
  alpha-D-Glucose 6-phosphate <=> D-Fructose 6-phosphate (R13199, EC 5.3.1.9). Catalysed by glucose-6-phosphate isomerase, archaeal: Acid345_0653, Acid345_0652; transaldolase / glucose-6-phosphate isomerase: Acid345_2810.
  D-Glucose 1-phosphate <=> ADP-glucose. ATP + D-Glucose 1-phosphate <=> Diphosphate + ADP-glucose (R00948, EC 2.7.7.27). Catalysed by glucose-1-phosphate adenylyltransferase: Acid345_1020.
  D-Glucose 1-phosphate <=> CDP-glucose. CTP + D-Glucose 1-phosphate <=> Diphosphate + CDP-glucose (R00956, EC 2.7.7.33). Catalysed by glucose-1-phosphate cytidylyltransferase: Acid345_2837.
  Arabinan => L-Arabinose. Arabinan + H2O <=> Arabinan + L-Arabinose (R01762, EC 3.2.1.55). Catalysed by alpha-L-arabinofuranosidase: Acid345_0753, Acid345_0328.
  GDP-mannose => GDP-D-mannuronate. GDP-mannose + H2O + 2 NAD+ <=> GDP-D-mannuronate + 2 NADH + 2 H+ (R00880, EC 1.1.1.132). Catalysed by GDP-mannose 6-dehydrogenase: Acid345_3792.
  GDP-mannose <=> GDP-L-galactose (R00889, EC 5.1.3.18). Catalysed by GDP-D-mannose 3', 5'-epimerase: Acid345_0895.
  GDP-mannose <=> GDP-L-gulose (R07672, EC 5.1.3.18). Catalysed by GDP-D-mannose 3', 5'-epimerase: Acid345_0895.
  GDP-L-fucose <=> GDP-4-dehydro-6-deoxy-D-mannose. GDP-L-fucose + NADP+ <=> GDP-4-dehydro-6-deoxy-D-mannose + NADPH + H+ (R05692, EC 1.1.1.271). Catalysed by GDP-L-fucose synthase: Acid345_3813.
  D-Fructose => D-Fructose 6-phosphate. ATP + D-Fructose <=> ADP + D-Fructose 6-phosphate (R00760, EC 2.7.1.4). Catalysed by fructokinase: Acid345_1054.

Other genes on the map:
  Acid345_2841: N-acetylneuraminate synthase [K01654; EC 2.5.1.56]
  Acid345_2833: UDP-glucose/GDP-mannose dehydrogenase [K13015; EC 1.1.1.136]
  Acid345_3316: oxidoreductase [K13020; EC 1.1.1.335]
  Acid345_3313: DegT/DnrJ/EryC1/StrS aminotransferase [K13017; EC 2.6.1.98]
  Acid345_3315: transferase, hexapeptide repeat protein [K13018; EC 2.3.1.201]
  Acid345_1080: transferase, hexapeptide repeat protein [K13018; EC 2.3.1.201]
  Acid345_3306: UDP-N-acetylglucosamine 2-epimerase [K13019; EC 5.1.3.23]
  Acid345_3814: GDP-mannose 4,6-dehydratase [K01711; EC 4.2.1.47]
  Acid345_2838: NAD-dependent epimerase/dehydratase [K01709; EC 4.2.1.45]
  Acid345_2839: DegT/DnrJ/EryC1/StrS aminotransferase [K12452; EC 1.17.1.1]
  Acid345_3495: NAD-dependent epimerase/dehydratase [K12454; EC 5.1.3.10]

This pathway is Amino sugar and nucleotide sugar metabolism - Candidatus Koribacter versatilis.
KEGG pathway aba00520
Class: Metabolism > Glycan biosynthesis and metabolism

Modules complete in this genome:
  UDP-Gal biosynthesis, Gal => UDP-Gal (M00554)
  UDP-GlcNAc biosynthesis, prokaryotes, Fru-6P => UDP-GlcNAc (M00909)
  UDP-MurNAc biosynthesis, Fru-6P => UDP-MurNAc (M00995)
